Organism: Dichanthelium oligosanthes. Proteins placed by automatic annotation (unreviewed entries).

Member: serine C-palmitoyltransferase (EC 2.3.1.50). Genes: BAE44_0019587 (A0A1E5V2X2), BAE44_0007242 (A0A1E5W331)
  L-serine + hexadecanoyl-CoA + H(+) = 3-oxosphinganine + CO2 + CoA [RHEA:14761]
Other members. Genes: BAE44_0005344 (A0A1E5W893)

Pathway: sphingolipid metabolism (lipid metabolism) in Dichanthelium oligosanthes.
